Organism: Faecalibacter rhinopitheci. Proteins placed by automatic annotation (unreviewed entries).

Other members. Genes: IM532_02365 (A0A8J7K3A5)

Pathway: DNA replication (genetic information processing) in Faecalibacter rhinopitheci.
